One subsystem of EMBL GEMs Streptomyces phaeochromogenes NRRL B 1248, a genome-scale metabolic model of Streptomyces phaeochromogenes NRRL B 1248: 3 reactions and 8 genes.
The model file names no subsystems; reactions are grouped by the subsystem or pathway that their identifiers have in BiGG, VMH, KEGG or MetaCyc, so a group may be only a fragment of its pathway.

1. Acetyl-CoA synthase (propionate), EC 6.2.1.17
   ATP + CoA + Propionate (n-C3:0) => AMP + Propanoyl-CoA + Diphosphate  (cytosol)
   Genes: WP_055617043.1 or acs

2. Propionyl-CoA carboxylase, EC 6.4.1.3
   ATP + Bicarbonate + Propanoyl-CoA => ADP + H+ + (S)-Methylmalonyl-CoA + Phosphate  (cytosol)
   Genes: (OG437_RS18890 and WP_055615052.1) or (WP_055615052.1 and WP_055615053.1) or (WP_055615053.1 and WP_055615593.1)

3. (S)-Methylmalonate semialdehyde:NAD+ oxidoreductase (CoA-propanoylating), EC 1.2.1.27
   CoA + NAD+ + (S)-Methylmalonate semialdehyde => CO2 + NADH + Propanoyl-CoA  (cytosol)
   Genes: OG437_RS09190 or mmsA

Subsystem: Propanoate metabolism